Organism: Casuarius casuarius. Proteins placed by automatic annotation (unreviewed entries).

Sub-pathway: acetoacetate and fumarate from L-phenylalanine
Step 1 of 6: phenylalanine 4-monooxygenase (EC 1.14.16.1). Genes: Pah (CASCAS_R13091, A0A7K8MYY4)
  (6R)-L-erythro-5,6,7,8-tetrahydrobiopterin + L-phenylalanine + O2 = (4aS,6R)-4a-hydroxy-L-erythro-5,6,7,8-tetrahydrobiopterin + L-tyrosine [RHEA:20273]
Step 2 of 6: tyrosine transaminase (EC 2.6.1.5); aromatic-amino-acid transaminase (EC 2.6.1.57). Genes: Tat (CASCAS_R08342, A0A7K8NNU4)
  L-tyrosine + 2-oxoglutarate = 3-(4-hydroxyphenyl)pyruvate + L-glutamate [RHEA:15093]
Step 4 of 6: homogentisate 1,2-dioxygenase (EC 1.13.11.5). Genes: Hgd (CASCAS_R03150, A0A7K8MXV1)
  homogentisate + O2 = 4-maleylacetoacetate + H(+) [RHEA:15449]
Step 5 of 6: maleylacetoacetate isomerase (EC 5.2.1.2); glutathione transferase (EC 2.5.1.18). Genes: Gstz1 (CASCAS_R06517, A0A7K8N4A0)
  4-maleylacetoacetate = 4-fumarylacetoacetate [RHEA:14817]
  RX + glutathione = an S-substituted glutathione + a halide anion + H(+) [RHEA:16437]
Step 6 of 6: fumarylacetoacetase (EC 3.7.1.2). Genes: Fah (CASCAS_R05058, A0A7K8N6I7)
  4-fumarylacetoacetate + H2O = acetoacetate + fumarate + H(+) [RHEA:10244]

Pathway: L-phenylalanine degradation (amino-acid degradation) in Casuarius casuarius.
